CELF3: predicted functional interactions
Reactome functional interaction network. Organism: Homo sapiens.

CELF3 has a predicted functional interaction (classifier score) with CELF5 (0.93), HNRNPLL (0.93).